Nucleotide metabolism in Homo sapiens (part 1 of 3)
Subsystem of ecHumanGEM (ecModels, model), a genome-scale metabolic model of Homo sapiens. It holds 564 reactions and 160 genes.

1. HMR_5394, EC 3.5.4.15
   guanosine + H2O -> NH3 + xanthosine  (cytosol)

2. HMR_8484
   ATP + inosine -> ADP + H+ + IMP  (mitochondria)

3. (No1) (HMR_3966No1)
   ATP [mitochondria] + H2O [mitochondria] + 0.0011574 prot_Q9BY32 [cytosol] -> AMP [mitochondria] + H+ [mitochondria] + PPi [mitochondria]
   Genes: ITPA

4. (arm) (arm_HMR_3999)
   ADP + H2O -> pmet_HMR_3999  (extracellular)
   Genes: ENTPD1 or ENTPD3 or ENTPD8

5. (No1) (HMR_3999No1)
   3.5935e-06 prot_P49961 [cytosol] + pmet_HMR_3999 [extracellular] -> AMP [extracellular] + H+ [extracellular] + Pi [extracellular]
   Genes: ENTPD1

6. (No2) (HMR_3999No2)
   3.5935e-06 prot_O75355 [cytosol] + pmet_HMR_3999 [extracellular] -> AMP [extracellular] + H+ [extracellular] + Pi [extracellular]
   Genes: ENTPD3

7. (No3) (HMR_3999No3)
   3.5935e-06 prot_Q5MY95 [cytosol] + pmet_HMR_3999 [extracellular] -> AMP [extracellular] + H+ [extracellular] + Pi [extracellular]
   Genes: ENTPD8

8. (No1) (HMR_4054No1)
   ATP + thymidine + 9.8503e-07 prot_P04183 -> ADP + dTMP + H+  (cytosol)
   Genes: TK1

9. (arm) (arm_HMR_4061)
   H2O + UTP -> pmet_HMR_4061  (extracellular)
   Genes: ENTPD1 or ENTPD3 or ENTPD8

10. (No1) (HMR_4061No1)
   2.6864e-06 prot_P49961 [cytosol] + pmet_HMR_4061 [extracellular] -> H+ [extracellular] + Pi [extracellular] + UDP [extracellular]
   Genes: ENTPD1

11. (No2) (HMR_4061No2)
   2.6864e-06 prot_O75355 [cytosol] + pmet_HMR_4061 [extracellular] -> H+ [extracellular] + Pi [extracellular] + UDP [extracellular]
   Genes: ENTPD3

12. (No3) (HMR_4061No3)
   2.6864e-06 prot_Q5MY95 [cytosol] + pmet_HMR_4061 [extracellular] -> H+ [extracellular] + Pi [extracellular] + UDP [extracellular]
   Genes: ENTPD8

13. (arm) (arm_HMR_4083)
   adenosine + ATP -> pmet_HMR_4083  (mitochondria)
   Genes: ADK or DCK

14. (No1) (HMR_4083No1)
   0.00055556 prot_P55263 [cytosol] + pmet_HMR_4083 [mitochondria] -> ADP [mitochondria] + AMP [mitochondria] + H+ [mitochondria]
   Genes: ADK

15. (No2) (HMR_4083No2)
   0.00069444 prot_P27707 [cytosol] + pmet_HMR_4083 [mitochondria] -> ADP [mitochondria] + AMP [mitochondria] + H+ [mitochondria]
   Genes: DCK

16. (arm) (arm_HMR_4136)
   GTP + H2O -> pmet_HMR_4136  (extracellular)
   Genes: ENTPD2 or DNM2 or DNM1L or EEF1A2 or DNM1 or ENTPD1 or EFL1 or EEF1A1 or GFM2 or EEF2 or ENTPD3 or GFM1 or CANT1 or TUFM or ENTPD5 or ENTPD8 or ENTPD4 or ENTPD6 or DNM3

17. (No1) (HMR_4136No1)
   0.03655 prot_Q9Y5L3 [cytosol] + pmet_HMR_4136 [extracellular] -> GDP [extracellular] + H+ [extracellular] + Pi [extracellular]
   Genes: ENTPD2

18. (No2) (HMR_4136No2)
   pmet_HMR_4136 [extracellular] + 0.00015873 prot_P50570 [cytosol] -> GDP [extracellular] + H+ [extracellular] + Pi [extracellular]
   Genes: DNM2

19. (No3) (HMR_4136No3)
   pmet_HMR_4136 [extracellular] + 0.00015873 prot_O00429 [cytosol] -> GDP [extracellular] + H+ [extracellular] + Pi [extracellular]
   Genes: DNM1L

20. (No4) (HMR_4136No4)
   pmet_HMR_4136 [extracellular] + 0.00015873 prot_Q05639 [cytosol] -> GDP [extracellular] + H+ [extracellular] + Pi [extracellular]
   Genes: EEF1A2

21. (No5) (HMR_4136No5)
   pmet_HMR_4136 [extracellular] + 0.00015873 prot_Q05193 [cytosol] -> GDP [extracellular] + H+ [extracellular] + Pi [extracellular]
   Genes: DNM1

22. (No6) (HMR_4136No6)
   3.4336e-06 prot_P49961 [cytosol] + pmet_HMR_4136 [extracellular] -> GDP [extracellular] + H+ [extracellular] + Pi [extracellular]
   Genes: ENTPD1

23. (No7) (HMR_4136No7)
   pmet_HMR_4136 [extracellular] + 0.00015873 prot_Q7Z2Z2 [cytosol] -> GDP [extracellular] + H+ [extracellular] + Pi [extracellular]
   Genes: EFL1

24. (No8) (HMR_4136No8)
   pmet_HMR_4136 [extracellular] + 0.00015873 prot_P68104 [cytosol] -> GDP [extracellular] + H+ [extracellular] + Pi [extracellular]
   Genes: EEF1A1

25. (No9) (HMR_4136No9)
   pmet_HMR_4136 [extracellular] + 0.00015873 prot_Q969S9 [cytosol] -> GDP [extracellular] + H+ [extracellular] + Pi [extracellular]
   Genes: GFM2

26. (No10) (HMR_4136No10)
   pmet_HMR_4136 [extracellular] + 0.00015873 prot_P13639 [cytosol] -> GDP [extracellular] + H+ [extracellular] + Pi [extracellular]
   Genes: EEF2

27. (No11) (HMR_4136No11)
   3.4336e-06 prot_O75355 [cytosol] + pmet_HMR_4136 [extracellular] -> GDP [extracellular] + H+ [extracellular] + Pi [extracellular]
   Genes: ENTPD3

28. (No12) (HMR_4136No12)
   pmet_HMR_4136 [extracellular] + 0.00015873 prot_Q96RP9 [cytosol] -> GDP [extracellular] + H+ [extracellular] + Pi [extracellular]
   Genes: GFM1

29. (No13) (HMR_4136No13)
   0.03655 prot_Q8WVQ1 [cytosol] + pmet_HMR_4136 [extracellular] -> GDP [extracellular] + H+ [extracellular] + Pi [extracellular]
   Genes: CANT1

30. (No14) (HMR_4136No14)
   pmet_HMR_4136 [extracellular] + 0.00015873 prot_P49411 [cytosol] -> GDP [extracellular] + H+ [extracellular] + Pi [extracellular]
   Genes: TUFM

31. (No15) (HMR_4136No15)
   0.03655 prot_O75356 [cytosol] + pmet_HMR_4136 [extracellular] -> GDP [extracellular] + H+ [extracellular] + Pi [extracellular]
   Genes: ENTPD5

32. (No16) (HMR_4136No16)
   3.4336e-06 prot_Q5MY95 [cytosol] + pmet_HMR_4136 [extracellular] -> GDP [extracellular] + H+ [extracellular] + Pi [extracellular]
   Genes: ENTPD8

33. (No17) (HMR_4136No17)
   0.03655 prot_Q9Y227 [cytosol] + pmet_HMR_4136 [extracellular] -> GDP [extracellular] + H+ [extracellular] + Pi [extracellular]
   Genes: ENTPD4

34. (No18) (HMR_4136No18)
   0.03655 prot_O75354 [cytosol] + pmet_HMR_4136 [extracellular] -> GDP [extracellular] + H+ [extracellular] + Pi [extracellular]
   Genes: ENTPD6

35. (No19) (HMR_4136No19)
   pmet_HMR_4136 [extracellular] + 0.00015873 prot_Q9UQ16 [cytosol] -> GDP [extracellular] + H+ [extracellular] + Pi [extracellular]
   Genes: DNM3

36. (arm) (arm_HMR_4180)
   ATP + cytidine -> pmet_HMR_4180  (cytosol)
   Genes: UCK1 or UCK2 or UCKL1

37. (No1) (HMR_4180No1)
   8.6806e-05 prot_Q9HA47 + pmet_HMR_4180 -> ADP + CMP + H+  (cytosol)
   Genes: UCK1

38. (No2) (HMR_4180No2)
   8.6806e-05 prot_Q9BZX2 + pmet_HMR_4180 -> ADP + CMP + H+  (cytosol)
   Genes: UCK2

39. (No3) (HMR_4180No3)
   8.6806e-05 prot_Q9NWZ5 + pmet_HMR_4180 -> ADP + CMP + H+  (cytosol)
   Genes: UCKL1

40. (arm) (arm_HMR_4185)
   ATP + H+ + sulfate -> pmet_HMR_4185  (cytosol)
   Genes: PAPSS1 or PAPSS2

41. (No1) (HMR_4185No1)
   pmet_HMR_4185 + 5.1536e-06 prot_O43252 -> adenylyl sulfate + PPi  (cytosol)
   Genes: PAPSS1

42. (arm) (arm_HMR_4186)
   adenylyl sulfate + ATP -> pmet_HMR_4186  (cytosol)
   Genes: PAPSS1 or PAPSS2

43. (No1) (HMR_4186No1)
   5.1536e-06 prot_O43252 + pmet_HMR_4186 -> ADP + H+ + PAPS  (cytosol)
   Genes: PAPSS1

44. (No2) (HMR_4186No2)
   5.1536e-06 prot_O95340 + pmet_HMR_4186 -> ADP + H+ + PAPS  (cytosol)
   Genes: PAPSS2

45. (No2) (HMR_4185No2)
   pmet_HMR_4185 + 5.1536e-06 prot_O95340 -> adenylyl sulfate + PPi  (cytosol)
   Genes: PAPSS2

46. (arm) (arm_HMR_4342)
   H2O + IDP -> pmet_HMR_4342  (extracellular)
   Genes: ENTPD2 or ENTPD1 or ENTPD3 or CANT1 or ENTPD5 or ENTPD8 or ENTPD4 or ENTPD6

47. (No1) (HMR_4342No1)
   0.017361 prot_Q9Y5L3 [cytosol] + pmet_HMR_4342 [extracellular] -> H+ [extracellular] + IMP [extracellular] + Pi [extracellular]
   Genes: ENTPD2

48. (No2) (HMR_4342No2)
   3.4766e-06 prot_P49961 [cytosol] + pmet_HMR_4342 [extracellular] -> H+ [extracellular] + IMP [extracellular] + Pi [extracellular]
   Genes: ENTPD1

49. (No3) (HMR_4342No3)
   3.4766e-06 prot_O75355 [cytosol] + pmet_HMR_4342 [extracellular] -> H+ [extracellular] + IMP [extracellular] + Pi [extracellular]
   Genes: ENTPD3

50. (No4) (HMR_4342No4)
   0.017361 prot_Q8WVQ1 [cytosol] + pmet_HMR_4342 [extracellular] -> H+ [extracellular] + IMP [extracellular] + Pi [extracellular]
   Genes: CANT1

51. (No5) (HMR_4342No5)
   0.017361 prot_O75356 [cytosol] + pmet_HMR_4342 [extracellular] -> H+ [extracellular] + IMP [extracellular] + Pi [extracellular]
   Genes: ENTPD5

52. (No6) (HMR_4342No6)
   3.4766e-06 prot_Q5MY95 [cytosol] + pmet_HMR_4342 [extracellular] -> H+ [extracellular] + IMP [extracellular] + Pi [extracellular]
   Genes: ENTPD8

53. (No7) (HMR_4342No7)
   0.017361 prot_Q9Y227 [cytosol] + pmet_HMR_4342 [extracellular] -> H+ [extracellular] + IMP [extracellular] + Pi [extracellular]
   Genes: ENTPD4

54. (No8) (HMR_4342No8)
   0.017361 prot_O75354 [cytosol] + pmet_HMR_4342 [extracellular] -> H+ [extracellular] + IMP [extracellular] + Pi [extracellular]
   Genes: ENTPD6

55. (No1) (HMR_4483No1)
   ATP [mitochondria] + thymidine [mitochondria] + 9.8503e-07 prot_O00142 [cytosol] -> ADP [mitochondria] + dTMP [mitochondria] + H+ [mitochondria]
   Genes: TK2

56. (No1) (HMR_4601No1)
   ATP [mitochondria] + deoxyguanosine [mitochondria] + 0.0039683 prot_Q16854 [cytosol] -> ADP [mitochondria] + dGMP [mitochondria] + H+ [mitochondria]
   Genes: DGUOK

57. (reversible) (HMR_8481_REV)
   dATP + dGMP -> dADP + dGDP  (mitochondria)

58. HMR_8481
   dADP + dGDP -> dATP + dGMP  (mitochondria)

59. (No1) (HMR_4633No1)
   ATP + deoxyadenosine + 1.5432e-06 prot_P00813 -> ADP + dAMP + H+  (cytosol)
   Genes: ADA

60. (reversible) (No1) (HMR_7802_REVNo1)
   dAMP + dATP + 3.1584e-07 prot_Q9Y6K8 -> 2 dADP  (cytosol)
   Genes: AK5

61. (No1) (HMR_7802No1)
   2 dADP + 3.1584e-07 prot_Q9Y6K8 -> dAMP + dATP  (cytosol)
   Genes: AK5

62. (arm) (arm_HMR_7160)
   0.3 dATP + 0.2 dCTP + 0.2 dGTP + 0.3 dTTP -> pmet_HMR_7160  (cytosol)
   Genes: (POLE4 and POLE3) or (POLD1 and POLD3 and POLD2 and POLD4) or (POLA2 and POLA1) or (POLA2 and POLD1 and POLD3 and POLE2 and POLA1 and POLD2 and POLE4 and POLE3 and POLD4 and POLE) or REV3L or POLQ or POLB or POLI or RFC5 or TENT4A or POLK or POLM or POLN or MYBBP1A or POLG or POLL or POLH or POLG2

63. (No1) (HMR_7160No1)
   pmet_HMR_7160 + 0.00010004 prot_Q9NR33 + 0.00010004 prot_Q9NRF9 -> DNA + PPi  (cytosol)
   Genes: POLE4 and POLE3

64. (arm) (arm_HMR_7163)
   DNA + H2O -> pmet_HMR_7163  (cytosol)
   Genes: (RAD1 and RAD9A) or ENSG00000164053 or TREX2 or TREX1

65. (No1) (HMR_7163No1)
   pmet_HMR_7163 + 0.00075075 prot_O60671 + 0.00075075 prot_Q99638 -> 0.3 dAMP + 0.2 dCMP + 0.2 dGMP + 0.3 dTMP + H+  (cytosol)
   Genes: RAD1 and RAD9A

66. (No1) (HMR_4507No1)
   dCMP + H2O + 2.8935e-07 prot_P32321 -> dUMP + NH3  (cytosol)
   Genes: DCTD

67. (reversible) (No1) (HMR_3968_REVNo1)
   ATP + dUMP + 5.787e-05 prot_P23919 -> ADP + dUDP  (cytosol)
   Genes: DTYMK

68. (No1) (HMR_3965No1)
   dUDP + H2O + 3.0292e-05 prot_P33316 -> dUMP + H+ + Pi  (cytosol)
   Genes: DUT

69. (No1) (HMR_3968No1)
   ADP + dUDP + 5.787e-05 prot_P23919 -> ATP + dUMP  (cytosol)
   Genes: DTYMK

70. (reversible) (No1) (HMR_8450_REVNo1)
   dCMP + dGTP + 3.8052e-06 prot_P30085 -> dCDP + dGDP  (cytosol)
   Genes: CMPK1

71. (No1) (HMR_4516No1)
   dCDP + H2O + 2.9869e-05 prot_Q9H773 -> dCMP + H+ + Pi  (cytosol)
   Genes: DCTPP1

72. (reversible) (No1) (HMR_8452_REVNo1)
   dCMP + dCTP + 3.8052e-06 prot_P30085 -> 2 dCDP  (cytosol)
   Genes: CMPK1

73. (No1) (HMR_7871No1)
   dCDP + UDP + 3.1584e-07 prot_P30085 -> dCTP + UMP  (cytosol)
   Genes: CMPK1

74. (reversible) (No1) (HMR_7871_REVNo1)
   dCTP + UMP + 1.4775e-06 prot_P30085 -> dCDP + UDP  (cytosol)
   Genes: CMPK1

75. (No1) (HMR_8450No1)
   dCDP + dGDP + 3.1584e-07 prot_P30085 -> dCMP + dGTP  (cytosol)
   Genes: CMPK1

76. (reversible) (No1) (HMR_8454_REVNo1)
   dATP + dCMP + 3.8052e-06 prot_P30085 -> dADP + dCDP  (cytosol)
   Genes: CMPK1

77. (No1) (HMR_7869No1)
   dADP + UDP + 3.1584e-07 prot_P30085 -> dATP + UMP  (cytosol)
   Genes: CMPK1

78. (reversible) (No1) (HMR_7869_REVNo1)
   dATP + UMP + 1.4775e-06 prot_P30085 -> dADP + UDP  (cytosol)
   Genes: CMPK1

79. (No1) (HMR_8454No1)
   dADP + dCDP + 3.1584e-07 prot_P30085 -> dATP + dCMP  (cytosol)
   Genes: CMPK1

80. (reversible) (No1) (HMR_8469_REVNo1)
   CMP + dATP + 2.1368e-06 prot_P30085 -> CDP + dADP  (cytosol)
   Genes: CMPK1

81. (No1) (HMR_3967No1)
   CDP + GDP + 3.1584e-07 prot_P30085 -> CMP + GTP  (cytosol)
   Genes: CMPK1

82. (No1) (HMR_4024No1)
   ADP + CDP + 1.4775e-06 prot_P30085 -> ATP + CMP  (cytosol)
   Genes: CMPK1

83. (arm) (arm_HMR_7162)
   0.18 ADP + 0.3 CDP + 0.34 GDP + 0.18 UDP -> pmet_HMR_7162  (cytosol)
   Genes: (POLR3G or POLR3GL) and (PAPOLA or PAPOLG or TENT2 or PAPOLB) and (TUT7 or TUT4 or TUT1) and POLR2J and POLR3B and POLR2B and POLR3E and POLR1H and POLR1A and POLR2E and POLRMT and POLR2F and POLR3H and POLR2C and POLR2I and MTPAP and POLR1B and POLR3F and POLR1E and POLR2D and POLR2K and POLR3A and POLR3K and POLR2H and POLR2G and POLR3D and POLR1C and POLR2L and ENSG00000181222 and POLR3C and ENSG00000186184

84. (No1) (HMR_7162No1)
   2.8345e-06 prot_O15318 + pmet_HMR_7162 -> Pi + RNA  (cytosol)
   Genes: POLR3G

85. (arm) (arm_HMR_7164)
   H2O + RNA -> pmet_HMR_7164  (cytosol)
   Genes: (RAD1 and RAD9A) or ENSG00000164053 or TREX2 or TREX1

86. (No1) (HMR_7164No1)
   0.00075075 prot_O60671 + 0.00075075 prot_Q99638 + pmet_HMR_7164 -> 0.18 AMP + 0.3 CMP + 0.34 GMP + H+ + 0.18 UMP  (cytosol)
   Genes: RAD1 and RAD9A

87. (reversible) (No1) (HMR_7863_REVNo1)
   CTP + UMP + 1.4775e-06 prot_P30085 -> CDP + UDP  (cytosol)
   Genes: CMPK1

88. (No1) (HMR_7863No1)
   CDP + UDP + 3.1584e-07 prot_P30085 -> CTP + UMP  (cytosol)
   Genes: CMPK1

89. (arm) (arm_HMR_7161)
   0.18 ATP + 0.3 CTP + 0.34 GTP + 0.18 UTP -> pmet_HMR_7161  (cytosol)
   Genes: (POLR3G or POLR3GL) and (PAPOLA or PAPOLG or TENT2 or PAPOLB) and (TUT7 or TUT4 or TUT1) and POLR2J and POLR3B and POLR2B and POLR3E and POLR1H and POLR1A and POLR2E and POLRMT and POLR2F and POLR3H and POLR2C and POLR2I and MTPAP and POLR1B and POLR3F and POLR1E and POLR2D and POLR2K and POLR3A and POLR3K and POLR2H and POLR2G and POLR3D and POLR1C and POLR2L and ENSG00000181222 and POLR3C and ENSG00000186184

90. (No1) (HMR_7161No1)
   pmet_HMR_7161 + 9.2764e-07 prot_O15318 -> PPi + RNA  (cytosol)
   Genes: POLR3G

91. (No2) (HMR_7161No2)
   pmet_HMR_7161 + 0.00051546 prot_P51003 + 0.00051546 prot_Q9BT43 -> PPi + RNA  (cytosol)
   Genes: POLR3GL and PAPOLA

92. (No3) (HMR_7161No3)
   pmet_HMR_7161 + 0.00051546 prot_Q9BWT3 -> PPi + RNA  (cytosol)
   Genes: PAPOLG

93. (No4) (HMR_7161No4)
   pmet_HMR_7161 + 0.00051546 prot_Q6PIY7 -> PPi + RNA  (cytosol)
   Genes: TENT2

94. (No5) (HMR_7161No5)
   pmet_HMR_7161 + 0.00051546 prot_Q5VYS8 + 0.00051546 prot_Q9NRJ5 -> PPi + RNA  (cytosol)
   Genes: PAPOLB and TUT7

95. (No6) (HMR_7161No6)
   pmet_HMR_7161 + 0.091174 prot_Q5TAX3 -> PPi + RNA  (cytosol)
   Genes: TUT4

96. (No7) (HMR_7161No7)
   9.2764e-07 prot_Q9Y535 + pmet_HMR_7161 + 9.2764e-07 prot_O00411 + 9.2764e-07 prot_O14802 + 9.2764e-07 prot_O15160 + 9.2764e-07 prot_O15514 + 9.2764e-07 prot_O95602 + 9.2764e-07 prot_P05423 + 9.2764e-07 prot_P19387 + 9.2764e-07 prot_P19388 + 9.2764e-07 prot_P24928 + 9.2764e-07 prot_P30876 + 9.2764e-07 prot_P36954 + 9.2764e-07 prot_P52434 + 9.2764e-07 prot_P52435 + 9.2764e-07 prot_P53803 + 9.2764e-07 prot_P61218 + 9.2764e-07 prot_P62487 + 9.2764e-07 prot_P62875 + 9.2764e-07 prot_Q9BUI4 + 9.2764e-07 prot_Q9GZS1 + 9.2764e-07 prot_Q9H1D9 + 9.2764e-07 prot_Q9H6E5 + 9.2764e-07 prot_Q9H9Y6 + 9.2764e-07 prot_Q9NVU0 + 9.2764e-07 prot_Q9NVV4 + 9.2764e-07 prot_Q9NW08 + 9.2764e-07 prot_Q9P1U0 + 9.2764e-07 prot_Q9Y2Y1 -> PPi + RNA  (cytosol)
   Genes: TUT1 and POLR2J and POLR3B and POLR2B and POLR3E and POLR1H and POLR1A and POLR2E and POLRMT and POLR2F and POLR3H and POLR2C and POLR2I and MTPAP and POLR1B and POLR3F and POLR1E and POLR2D and POLR2K and POLR3A and POLR3K and POLR2H and POLR2G and POLR3D and POLR1C and POLR2L and ENSG00000181222 and POLR3C

97. (reversible) (No1) (HMR_8463_REVNo1)
   CTP + dCMP + 3.8052e-06 prot_P30085 -> CDP + dCDP  (cytosol)
   Genes: CMPK1

98. (No1) (HMR_8448No1)
   CDP + dGDP + 3.1584e-07 prot_P30085 -> CMP + dGTP  (cytosol)
   Genes: CMPK1

99. (reversible) (No1) (HMR_7873_REVNo1)
   dGTP + UMP + 1.4775e-06 prot_P30085 -> dGDP + UDP  (cytosol)
   Genes: CMPK1

100. (No1) (HMR_7873No1)
   dGDP + UDP + 3.1584e-07 prot_P30085 -> dGTP + UMP  (cytosol)
   Genes: CMPK1

101. (reversible) (No1) (HMR_8448_REVNo1)
   CMP + dGTP + 2.1368e-06 prot_P30085 -> CDP + dGDP  (cytosol)
   Genes: CMPK1

102. (No1) (HMR_8463No1)
   CDP + dCDP + 3.1584e-07 prot_P30085 -> CTP + dCMP  (cytosol)
   Genes: CMPK1

103. (reversible) (No1) (HMR_8465_REVNo1)
   CMP + CTP + 2.1368e-06 prot_P30085 -> 2 CDP  (cytosol)
   Genes: CMPK1

104. (No1) (HMR_8465No1)
   2 CDP + 3.1584e-07 prot_P30085 -> CMP + CTP  (cytosol)
   Genes: CMPK1

105. (No1) (HMR_8467No1)
   CDP + UDP + 3.1584e-07 prot_P30085 -> CMP + UTP  (cytosol)
   Genes: CMPK1

106. (reversible) (No1) (HMR_7865_REVNo1)
   UMP + UTP + 1.4775e-06 prot_P30085 -> 2 UDP  (cytosol)
   Genes: CMPK1

107. (reversible) (No1) (HMR_8456_REVNo1)
   dCMP + UTP + 3.8052e-06 prot_P30085 -> dCDP + UDP  (cytosol)
   Genes: CMPK1

108. (No1) (HMR_8452No1)
   2 dCDP + 3.1584e-07 prot_P30085 -> dCMP + dCTP  (cytosol)
   Genes: CMPK1

109. (reversible) (No1) (HMR_8461_REVNo1)
   dCMP + GTP + 3.1584e-07 prot_Q9Y6K8 -> dCDP + GDP  (cytosol)
   Genes: AK5

110. (No1) (HMR_8456No1)
   dCDP + UDP + 3.1584e-07 prot_P30085 -> dCMP + UTP  (cytosol)
   Genes: CMPK1

111. (reversible) (No1) (HMR_8467_REVNo1)
   CMP + UTP + 2.1368e-06 prot_P30085 -> CDP + UDP  (cytosol)
   Genes: CMPK1

112. (No1) (HMR_8469No1)
   CDP + dADP + 3.1584e-07 prot_P30085 -> CMP + dATP  (cytosol)
   Genes: CMPK1

113. (No1) (HMR_8471No1)
   CDP + dCDP + 3.1584e-07 prot_P30085 -> CMP + dCTP  (cytosol)
   Genes: CMPK1

114. (reversible) (No1) (HMR_8471_REVNo1)
   CMP + dCTP + 2.1368e-06 prot_P30085 -> CDP + dCDP  (cytosol)
   Genes: CMPK1

115. (No1) (HMR_8461No1)
   dCDP + GDP + 3.1584e-07 prot_Q9Y6K8 -> dCMP + GTP  (cytosol)
   Genes: AK5

116. (reversible) (No1) (HMR_7867_REVNo1)
   GTP + UMP + 1.4775e-06 prot_P30085 -> GDP + UDP  (cytosol)
   Genes: CMPK1

117. (No2) (HMR_7164No2)
   0.00075075 prot_Q8WXE1 + pmet_HMR_7164 -> 0.18 AMP + 0.3 CMP + 0.34 GMP + H+ + 0.18 UMP  (cytosol)
   Genes: ENSG00000164053

118. (No3) (HMR_7164No3)
   0.00075075 prot_Q9BQ50 + pmet_HMR_7164 -> 0.18 AMP + 0.3 CMP + 0.34 GMP + H+ + 0.18 UMP  (cytosol)
   Genes: TREX2

119. (No4) (HMR_7164No4)
   0.00075075 prot_Q9NSU2 + pmet_HMR_7164 -> 0.18 AMP + 0.3 CMP + 0.34 GMP + H+ + 0.18 UMP  (cytosol)
   Genes: TREX1

120. (No2) (HMR_7162No2)
   0.0015432 prot_P51003 + 0.0015432 prot_Q9BT43 + pmet_HMR_7162 -> Pi + RNA  (cytosol)
   Genes: POLR3GL and PAPOLA

121. (No3) (HMR_7162No3)
   0.0015432 prot_Q9BWT3 + pmet_HMR_7162 -> Pi + RNA  (cytosol)
   Genes: PAPOLG

122. (No4) (HMR_7162No4)
   0.0015432 prot_Q6PIY7 + pmet_HMR_7162 -> Pi + RNA  (cytosol)
   Genes: TENT2

123. (No5) (HMR_7162No5)
   0.0015432 prot_Q5VYS8 + 0.0015432 prot_Q9NRJ5 + pmet_HMR_7162 -> Pi + RNA  (cytosol)
   Genes: PAPOLB and TUT7

124. (No6) (HMR_7162No6)
   0.30391 prot_Q5TAX3 + pmet_HMR_7162 -> Pi + RNA  (cytosol)
   Genes: TUT4

125. (No7) (HMR_7162No7)
   2.8345e-06 prot_Q9Y535 + 2.8345e-06 prot_O00411 + 2.8345e-06 prot_O14802 + 2.8345e-06 prot_O15160 + 2.8345e-06 prot_O15514 + 2.8345e-06 prot_O95602 + 2.8345e-06 prot_P05423 + 2.8345e-06 prot_P19387 + 2.8345e-06 prot_P19388 + 2.8345e-06 prot_P24928 + 2.8345e-06 prot_P30876 + 2.8345e-06 prot_P36954 + 2.8345e-06 prot_P52434 + 2.8345e-06 prot_P52435 + 2.8345e-06 prot_P53803 + 2.8345e-06 prot_P61218 + 2.8345e-06 prot_P62487 + 2.8345e-06 prot_P62875 + 2.8345e-06 prot_Q9BUI4 + 2.8345e-06 prot_Q9GZS1 + 2.8345e-06 prot_Q9H1D9 + 2.8345e-06 prot_Q9H6E5 + 2.8345e-06 prot_Q9H9Y6 + 2.8345e-06 prot_Q9NVU0 + 2.8345e-06 prot_Q9NVV4 + 2.8345e-06 prot_Q9NW08 + 2.8345e-06 prot_Q9P1U0 + 2.8345e-06 prot_Q9Y2Y1 + pmet_HMR_7162 -> Pi + RNA  (cytosol)
   Genes: TUT1 and POLR2J and POLR3B and POLR2B and POLR3E and POLR1H and POLR1A and POLR2E and POLRMT and POLR2F and POLR3H and POLR2C and POLR2I and MTPAP and POLR1B and POLR3F and POLR1E and POLR2D and POLR2K and POLR3A and POLR3K and POLR2H and POLR2G and POLR3D and POLR1C and POLR2L and ENSG00000181222 and POLR3C

126. (No2) (HMR_7163No2)
   pmet_HMR_7163 + 0.00075075 prot_Q8WXE1 -> 0.3 dAMP + 0.2 dCMP + 0.2 dGMP + 0.3 dTMP + H+  (cytosol)
   Genes: ENSG00000164053

127. (No3) (HMR_7163No3)
   pmet_HMR_7163 + 0.00075075 prot_Q9BQ50 -> 0.3 dAMP + 0.2 dCMP + 0.2 dGMP + 0.3 dTMP + H+  (cytosol)
   Genes: TREX2

128. (No4) (HMR_7163No4)
   pmet_HMR_7163 + 0.00075075 prot_Q9NSU2 -> 0.3 dAMP + 0.2 dCMP + 0.2 dGMP + 0.3 dTMP + H+  (cytosol)
   Genes: TREX1

129. (No2) (HMR_7160No2)
   pmet_HMR_7160 + 0.00010004 prot_P28340 + 0.00010004 prot_P49005 + 0.00010004 prot_Q15054 + 0.00010004 prot_Q9HCU8 -> DNA + PPi  (cytosol)
   Genes: POLD1 and POLD3 and POLD2 and POLD4

130. (No3) (HMR_7160No3)
   pmet_HMR_7160 + 0.00010004 prot_P09884 + 0.00010004 prot_Q14181 -> DNA + PPi  (cytosol)
   Genes: POLA2 and POLA1

131. (No4) (HMR_7160No4)
   pmet_HMR_7160 + 0.00010004 prot_Q9NR33 + 0.00010004 prot_Q9NRF9 + 0.00010004 prot_P28340 + 0.00010004 prot_P49005 + 0.00010004 prot_Q15054 + 0.00010004 prot_Q9HCU8 + 0.00010004 prot_P09884 + 0.00010004 prot_Q14181 + 0.00010004 prot_P56282 + 0.00010004 prot_Q07864 -> DNA + PPi  (cytosol)
   Genes: POLA2 and POLD1 and POLD3 and POLE2 and POLA1 and POLD2 and POLE4 and POLE3 and POLD4 and POLE

132. (No5) (HMR_7160No5)
   pmet_HMR_7160 + 0.00010004 prot_O60673 -> DNA + PPi  (cytosol)
   Genes: REV3L

133. (No6) (HMR_7160No6)
   pmet_HMR_7160 + 0.00010004 prot_O75417 -> DNA + PPi  (cytosol)
   Genes: POLQ

134. (No7) (HMR_7160No7)
   pmet_HMR_7160 + 0.00010004 prot_P06746 -> DNA + PPi  (cytosol)
   Genes: POLB

135. (No8) (HMR_7160No8)
   pmet_HMR_7160 + 0.00010004 prot_Q9UNA4 -> DNA + PPi  (cytosol)
   Genes: POLI

136. (No9) (HMR_7160No9)
   pmet_HMR_7160 + 1.0482e-08 prot_P40937 -> DNA + PPi  (cytosol)
   Genes: RFC5

137. (No10) (HMR_7160No10)
   pmet_HMR_7160 + 0.0015432 prot_Q5XG87 -> DNA + PPi  (cytosol)
   Genes: TENT4A

138. (No11) (HMR_7160No11)
   pmet_HMR_7160 + 0.00010004 prot_Q9UBT6 -> DNA + PPi  (cytosol)
   Genes: POLK

139. (No12) (HMR_7160No12)
   pmet_HMR_7160 + 0.00010004 prot_Q9NP87 -> DNA + PPi  (cytosol)
   Genes: POLM

140. (No13) (HMR_7160No13)
   pmet_HMR_7160 + 0.00010004 prot_Q7Z5Q5 -> DNA + PPi  (cytosol)
   Genes: POLN

141. (No14) (HMR_7160No14)
   pmet_HMR_7160 + 1.0482e-08 prot_Q9BQG0 -> DNA + PPi  (cytosol)
   Genes: MYBBP1A

142. (No15) (HMR_7160No15)
   pmet_HMR_7160 + 0.00010004 prot_P54098 -> DNA + PPi  (cytosol)
   Genes: POLG

143. (No16) (HMR_7160No16)
   pmet_HMR_7160 + 0.00010004 prot_Q9UGP5 -> DNA + PPi  (cytosol)
   Genes: POLL

144. (No17) (HMR_7160No17)
   pmet_HMR_7160 + 0.00010004 prot_Q9Y253 -> DNA + PPi  (cytosol)
   Genes: POLH

145. (No18) (HMR_7160No18)
   pmet_HMR_7160 + 0.00010004 prot_Q9UHN1 -> DNA + PPi  (cytosol)
   Genes: POLG2

146. (No1) (HMR_4806No1)
   10-formyl-THF + GAR + 1.7361e-05 prot_P22102 -> H+ + N-formyl-GAR + THF  (cytosol)
   Genes: GART

147. (arm) (arm_HMR_7713)
   AMP + H2O -> pmet_HMR_7713  (lysosome)
   Genes: NT5C2 or NT5C1A or NT5C3A or NT5C or NT5E or NT5C3B or NT5C1B or NT5M or NT5C1B-RDH14

148. (No1) (HMR_7713No1)
   9.6117e-07 prot_P49902 [cytosol] + pmet_HMR_7713 [lysosome] -> adenosine [lysosome] + Pi [lysosome]
   Genes: NT5C2

149. (No2) (HMR_7713No2)
   9.6117e-07 prot_Q9BXI3 [cytosol] + pmet_HMR_7713 [lysosome] -> adenosine [lysosome] + Pi [lysosome]
   Genes: NT5C1A

150. (No3) (HMR_7713No3)
   9.6117e-07 prot_Q9H0P0 [cytosol] + pmet_HMR_7713 [lysosome] -> adenosine [lysosome] + Pi [lysosome]
   Genes: NT5C3A

151. (No4) (HMR_7713No4)
   2.8607e-07 prot_Q8TCD5 [cytosol] + pmet_HMR_7713 [lysosome] -> adenosine [lysosome] + Pi [lysosome]
   Genes: NT5C

152. (No5) (HMR_7713No5)
   9.6117e-07 prot_P21589 [cytosol] + pmet_HMR_7713 [lysosome] -> adenosine [lysosome] + Pi [lysosome]
   Genes: NT5E

153. (No6) (HMR_7713No6)
   9.6117e-07 prot_Q969T7 [cytosol] + pmet_HMR_7713 [lysosome] -> adenosine [lysosome] + Pi [lysosome]
   Genes: NT5C3B

154. (No7) (HMR_7713No7)
   9.6117e-07 prot_Q96P26 [cytosol] + pmet_HMR_7713 [lysosome] -> adenosine [lysosome] + Pi [lysosome]
   Genes: NT5C1B

155. (No8) (HMR_7713No8)
   2.8607e-07 prot_Q9NPB1 [cytosol] + pmet_HMR_7713 [lysosome] -> adenosine [lysosome] + Pi [lysosome]
   Genes: NT5M

156. (arm) (arm_HMR_7716)
   H2O + UMP -> pmet_HMR_7716  (lysosome)
   Genes: NT5C2 or NT5C1A or NT5C3A or NT5C or NT5E or NT5C3B or NT5C1B or NT5M or NT5C1B-RDH14

157. (No1) (HMR_7716No1)
   9.6117e-07 prot_P49902 [cytosol] + pmet_HMR_7716 [lysosome] -> Pi [lysosome] + uridine [lysosome]
   Genes: NT5C2

158. (No2) (HMR_7716No2)
   9.6117e-07 prot_Q9BXI3 [cytosol] + pmet_HMR_7716 [lysosome] -> Pi [lysosome] + uridine [lysosome]
   Genes: NT5C1A

159. (No3) (HMR_7716No3)
   9.6117e-07 prot_Q9H0P0 [cytosol] + pmet_HMR_7716 [lysosome] -> Pi [lysosome] + uridine [lysosome]
   Genes: NT5C3A

160. (No4) (HMR_7716No4)
   2.8607e-07 prot_Q8TCD5 [cytosol] + pmet_HMR_7716 [lysosome] -> Pi [lysosome] + uridine [lysosome]
   Genes: NT5C

161. (No5) (HMR_7716No5)
   9.6117e-07 prot_P21589 [cytosol] + pmet_HMR_7716 [lysosome] -> Pi [lysosome] + uridine [lysosome]
   Genes: NT5E

162. (No6) (HMR_7716No6)
   9.6117e-07 prot_Q969T7 [cytosol] + pmet_HMR_7716 [lysosome] -> Pi [lysosome] + uridine [lysosome]
   Genes: NT5C3B

163. (No7) (HMR_7716No7)
   9.6117e-07 prot_Q96P26 [cytosol] + pmet_HMR_7716 [lysosome] -> Pi [lysosome] + uridine [lysosome]
   Genes: NT5C1B

164. (No8) (HMR_7716No8)
   2.8607e-07 prot_Q9NPB1 [cytosol] + pmet_HMR_7716 [lysosome] -> Pi [lysosome] + uridine [lysosome]
   Genes: NT5M

165. (arm) (arm_HMR_7721)
   CMP + H2O -> pmet_HMR_7721  (lysosome)
   Genes: NT5C2 or NT5C1A or NT5C3A or NT5C or NT5E or NT5C3B or NT5C1B or NT5M or NT5C1B-RDH14

166. (No1) (HMR_7721No1)
   9.6117e-07 prot_P49902 [cytosol] + pmet_HMR_7721 [lysosome] -> cytidine [lysosome] + Pi [lysosome]
   Genes: NT5C2

167. (No2) (HMR_7721No2)
   9.6117e-07 prot_Q9BXI3 [cytosol] + pmet_HMR_7721 [lysosome] -> cytidine [lysosome] + Pi [lysosome]
   Genes: NT5C1A

168. (No3) (HMR_7721No3)
   9.6117e-07 prot_Q9H0P0 [cytosol] + pmet_HMR_7721 [lysosome] -> cytidine [lysosome] + Pi [lysosome]
   Genes: NT5C3A

169. (No4) (HMR_7721No4)
   2.8607e-07 prot_Q8TCD5 [cytosol] + pmet_HMR_7721 [lysosome] -> cytidine [lysosome] + Pi [lysosome]
   Genes: NT5C

170. (No5) (HMR_7721No5)
   9.6117e-07 prot_P21589 [cytosol] + pmet_HMR_7721 [lysosome] -> cytidine [lysosome] + Pi [lysosome]
   Genes: NT5E

171. (No6) (HMR_7721No6)
   9.6117e-07 prot_Q969T7 [cytosol] + pmet_HMR_7721 [lysosome] -> cytidine [lysosome] + Pi [lysosome]
   Genes: NT5C3B

172. (No7) (HMR_7721No7)
   9.6117e-07 prot_Q96P26 [cytosol] + pmet_HMR_7721 [lysosome] -> cytidine [lysosome] + Pi [lysosome]
   Genes: NT5C1B

173. (No8) (HMR_7721No8)
   2.8607e-07 prot_Q9NPB1 [cytosol] + pmet_HMR_7721 [lysosome] -> cytidine [lysosome] + Pi [lysosome]
   Genes: NT5M

174. (arm) (arm_HMR_7725)
   dTMP + H2O -> pmet_HMR_7725  (lysosome)
   Genes: NT5C2 or NT5C1A or NT5C3A or NT5C or NT5E or NT5C3B or NT5C1B or NT5M or NT5C1B-RDH14

175. (No1) (HMR_7725No1)
   9.6117e-07 prot_P49902 [cytosol] + pmet_HMR_7725 [lysosome] -> Pi [lysosome] + thymidine [lysosome]
   Genes: NT5C2

176. (No2) (HMR_7725No2)
   9.6117e-07 prot_Q9BXI3 [cytosol] + pmet_HMR_7725 [lysosome] -> Pi [lysosome] + thymidine [lysosome]
   Genes: NT5C1A

177. (No3) (HMR_7725No3)
   9.6117e-07 prot_Q9H0P0 [cytosol] + pmet_HMR_7725 [lysosome] -> Pi [lysosome] + thymidine [lysosome]
   Genes: NT5C3A

178. (No4) (HMR_7725No4)
   2.8607e-07 prot_Q8TCD5 [cytosol] + pmet_HMR_7725 [lysosome] -> Pi [lysosome] + thymidine [lysosome]
   Genes: NT5C

179. (No5) (HMR_7725No5)
   9.6117e-07 prot_P21589 [cytosol] + pmet_HMR_7725 [lysosome] -> Pi [lysosome] + thymidine [lysosome]
   Genes: NT5E

180. (No6) (HMR_7725No6)
   9.6117e-07 prot_Q969T7 [cytosol] + pmet_HMR_7725 [lysosome] -> Pi [lysosome] + thymidine [lysosome]
   Genes: NT5C3B

181. (No7) (HMR_7725No7)
   9.6117e-07 prot_Q96P26 [cytosol] + pmet_HMR_7725 [lysosome] -> Pi [lysosome] + thymidine [lysosome]
   Genes: NT5C1B

182. (No8) (HMR_7725No8)
   2.8607e-07 prot_Q9NPB1 [cytosol] + pmet_HMR_7725 [lysosome] -> Pi [lysosome] + thymidine [lysosome]
   Genes: NT5M

183. (arm) (arm_HMR_7728)
   GMP + H2O -> pmet_HMR_7728  (lysosome)
   Genes: NT5C2 or NT5C1A or NT5C3A or NT5C or NT5E or NT5C3B or NT5C1B or NT5M or NT5C1B-RDH14

184. (No1) (HMR_7728No1)
   9.6117e-07 prot_P49902 [cytosol] + pmet_HMR_7728 [lysosome] -> guanosine [lysosome] + Pi [lysosome]
   Genes: NT5C2

185. (No2) (HMR_7728No2)
   9.6117e-07 prot_Q9BXI3 [cytosol] + pmet_HMR_7728 [lysosome] -> guanosine [lysosome] + Pi [lysosome]
   Genes: NT5C1A

186. (No3) (HMR_7728No3)
   9.6117e-07 prot_Q9H0P0 [cytosol] + pmet_HMR_7728 [lysosome] -> guanosine [lysosome] + Pi [lysosome]
   Genes: NT5C3A

187. (No4) (HMR_7728No4)
   2.8607e-07 prot_Q8TCD5 [cytosol] + pmet_HMR_7728 [lysosome] -> guanosine [lysosome] + Pi [lysosome]
   Genes: NT5C